Ciclev10005701m.g targets
Citrus clementina, PlantRegMap

Method: promoter scan with the factor's binding motif, no further support

Genes with the motif in their promoter (933):
Ciclev10000009m.g Ciclev10000029m.g Ciclev10000066m.g Ciclev10000069m.g Ciclev10000080m.g Ciclev10000086m.g Ciclev10000115m.g Ciclev10000140m.g Ciclev10000146m.g Ciclev10000159m.g Ciclev10000172m.g Ciclev10000175m.g Ciclev10000233m.g Ciclev10000296m.g Ciclev10000313m.g Ciclev10000344m.g Ciclev10000421m.g Ciclev10000541m.g Ciclev10000783m.g Ciclev10000813m.g Ciclev10000835m.g Ciclev10000855m.g Ciclev10000889m.g Ciclev10000891m.g Ciclev10000921m.g
Ciclev10001046m.g Ciclev10001058m.g Ciclev10001075m.g Ciclev10001076m.g Ciclev10001152m.g Ciclev10001214m.g Ciclev10001219m.g Ciclev10001232m.g Ciclev10001305m.g Ciclev10001325m.g Ciclev10001334m.g Ciclev10001355m.g Ciclev10001394m.g Ciclev10001407m.g Ciclev10001428m.g Ciclev10001495m.g Ciclev10001509m.g Ciclev10001625m.g Ciclev10001630m.g Ciclev10001766m.g Ciclev10001767m.g Ciclev10001773m.g Ciclev10001818m.g Ciclev10001847m.g Ciclev10001886m.g
Ciclev10001891m.g Ciclev10002009m.g Ciclev10002041m.g Ciclev10002042m.g Ciclev10002083m.g Ciclev10002090m.g Ciclev10002205m.g Ciclev10002229m.g Ciclev10002354m.g Ciclev10002376m.g Ciclev10002423m.g Ciclev10002428m.g Ciclev10002538m.g Ciclev10002552m.g Ciclev10002560m.g Ciclev10002675m.g Ciclev10002690m.g Ciclev10002694m.g Ciclev10002733m.g Ciclev10002791m.g Ciclev10002817m.g Ciclev10002879m.g Ciclev10002923m.g Ciclev10002938m.g Ciclev10002965m.g
Ciclev10002994m.g Ciclev10003057m.g Ciclev10003095m.g Ciclev10003203m.g Ciclev10003225m.g Ciclev10003259m.g Ciclev10003263m.g Ciclev10003339m.g Ciclev10003342m.g Ciclev10003346m.g Ciclev10003379m.g Ciclev10003415m.g Ciclev10003432m.g Ciclev10003449m.g Ciclev10003476m.g Ciclev10003491m.g Ciclev10003495m.g Ciclev10003505m.g Ciclev10003526m.g Ciclev10003530m.g Ciclev10003544m.g Ciclev10003612m.g Ciclev10003619m.g Ciclev10003625m.g Ciclev10003705m.g
Ciclev10003738m.g Ciclev10003785m.g Ciclev10003823m.g Ciclev10003827m.g Ciclev10003846m.g Ciclev10003868m.g Ciclev10003879m.g Ciclev10003913m.g Ciclev10003971m.g Ciclev10003977m.g Ciclev10003996m.g Ciclev10004026m.g Ciclev10004034m.g Ciclev10004097m.g Ciclev10004118m.g Ciclev10004129m.g Ciclev10004132m.g Ciclev10004152m.g Ciclev10004167m.g Ciclev10004207m.g Ciclev10004216m.g Ciclev10004238m.g Ciclev10004302m.g Ciclev10004328m.g Ciclev10004329m.g
Ciclev10004448m.g Ciclev10004497m.g Ciclev10004584m.g Ciclev10004585m.g Ciclev10004649m.g Ciclev10004703m.g Ciclev10004776m.g Ciclev10004817m.g Ciclev10004873m.g Ciclev10004899m.g Ciclev10004906m.g Ciclev10004932m.g Ciclev10005073m.g Ciclev10005123m.g Ciclev10005129m.g Ciclev10005220m.g Ciclev10005230m.g Ciclev10005298m.g Ciclev10005512m.g Ciclev10005568m.g Ciclev10005641m.g Ciclev10005818m.g Ciclev10005872m.g Ciclev10005922m.g Ciclev10005943m.g
Ciclev10005973m.g Ciclev10006063m.g Ciclev10006115m.g Ciclev10006137m.g Ciclev10006223m.g Ciclev10006241m.g Ciclev10006275m.g Ciclev10006293m.g Ciclev10006313m.g Ciclev10006393m.g Ciclev10006419m.g Ciclev10006442m.g Ciclev10006478m.g Ciclev10006480m.g Ciclev10006484m.g Ciclev10006496m.g Ciclev10006561m.g Ciclev10006642m.g Ciclev10006648m.g Ciclev10006692m.g Ciclev10006705m.g Ciclev10006706m.g Ciclev10006721m.g Ciclev10006734m.g Ciclev10006738m.g
Ciclev10006755m.g Ciclev10006785m.g Ciclev10006828m.g Ciclev10006858m.g Ciclev10006891m.g Ciclev10006893m.g Ciclev10006974m.g Ciclev10006995m.g Ciclev10007024m.g Ciclev10007030m.g Ciclev10007034m.g Ciclev10007133m.g Ciclev10007134m.g Ciclev10007173m.g Ciclev10007185m.g Ciclev10007255m.g Ciclev10007261m.g Ciclev10007280m.g Ciclev10007340m.g Ciclev10007471m.g Ciclev10007561m.g Ciclev10007642m.g Ciclev10007737m.g Ciclev10007753m.g Ciclev10007764m.g
Ciclev10007804m.g Ciclev10007818m.g Ciclev10007883m.g Ciclev10007892m.g Ciclev10007902m.g Ciclev10007916m.g Ciclev10007957m.g Ciclev10007978m.g Ciclev10007989m.g Ciclev10008099m.g Ciclev10008106m.g Ciclev10008116m.g Ciclev10008278m.g Ciclev10008348m.g Ciclev10008411m.g Ciclev10008473m.g Ciclev10008480m.g Ciclev10008518m.g Ciclev10008537m.g Ciclev10008715m.g Ciclev10008755m.g Ciclev10009035m.g Ciclev10009066m.g Ciclev10009109m.g Ciclev10009204m.g
Ciclev10009227m.g Ciclev10009319m.g Ciclev10009329m.g Ciclev10009344m.g Ciclev10009448m.g Ciclev10009500m.g Ciclev10009540m.g Ciclev10009594m.g Ciclev10009652m.g Ciclev10009728m.g Ciclev10009802m.g Ciclev10009812m.g Ciclev10009827m.g Ciclev10009863m.g Ciclev10009866m.g Ciclev10009955m.g Ciclev10009973m.g Ciclev10009985m.g Ciclev10009986m.g Ciclev10010008m.g Ciclev10010014m.g Ciclev10010135m.g Ciclev10010166m.g Ciclev10010169m.g Ciclev10010175m.g
Ciclev10010183m.g Ciclev10010193m.g Ciclev10010284m.g Ciclev10010291m.g Ciclev10010299m.g Ciclev10010326m.g Ciclev10010332m.g Ciclev10010340m.g Ciclev10010352m.g Ciclev10010387m.g Ciclev10010391m.g Ciclev10010392m.g Ciclev10010420m.g Ciclev10010459m.g Ciclev10010479m.g Ciclev10010493m.g Ciclev10010497m.g Ciclev10010500m.g Ciclev10010506m.g Ciclev10010522m.g Ciclev10010526m.g Ciclev10010547m.g Ciclev10010564m.g Ciclev10010578m.g Ciclev10010717m.g
Ciclev10010719m.g Ciclev10010742m.g Ciclev10010758m.g Ciclev10010774m.g Ciclev10010775m.g Ciclev10010801m.g Ciclev10010868m.g Ciclev10010896m.g Ciclev10010916m.g Ciclev10010918m.g Ciclev10010926m.g Ciclev10010942m.g Ciclev10010996m.g Ciclev10011020m.g Ciclev10011082m.g Ciclev10011139m.g Ciclev10011153m.g Ciclev10011169m.g Ciclev10011241m.g Ciclev10011285m.g Ciclev10011300m.g Ciclev10011348m.g Ciclev10011483m.g Ciclev10011570m.g Ciclev10011672m.g
Ciclev10011710m.g Ciclev10011878m.g Ciclev10011932m.g Ciclev10011953m.g Ciclev10011995m.g Ciclev10012066m.g Ciclev10012099m.g Ciclev10012101m.g Ciclev10012177m.g Ciclev10012199m.g Ciclev10012217m.g Ciclev10012247m.g Ciclev10012274m.g Ciclev10012320m.g Ciclev10012374m.g Ciclev10012501m.g Ciclev10012589m.g Ciclev10012602m.g Ciclev10012677m.g Ciclev10012695m.g Ciclev10012705m.g Ciclev10012716m.g Ciclev10012768m.g Ciclev10012810m.g Ciclev10012818m.g
Ciclev10012845m.g Ciclev10012971m.g Ciclev10012995m.g Ciclev10013005m.g Ciclev10013107m.g Ciclev10013115m.g Ciclev10013116m.g Ciclev10013130m.g Ciclev10013195m.g Ciclev10013277m.g Ciclev10013288m.g Ciclev10013387m.g Ciclev10013405m.g Ciclev10013411m.g Ciclev10013417m.g Ciclev10013441m.g Ciclev10013541m.g Ciclev10013550m.g Ciclev10013560m.g Ciclev10013562m.g Ciclev10013633m.g Ciclev10013634m.g Ciclev10013656m.g Ciclev10013667m.g Ciclev10013682m.g
Ciclev10013687m.g Ciclev10013699m.g Ciclev10013736m.g Ciclev10013759m.g Ciclev10013761m.g Ciclev10013772m.g Ciclev10013780m.g Ciclev10013799m.g Ciclev10013807m.g Ciclev10013834m.g Ciclev10013848m.g Ciclev10013868m.g Ciclev10013870m.g Ciclev10013886m.g Ciclev10013888m.g Ciclev10013972m.g Ciclev10013990m.g Ciclev10014019m.g Ciclev10014049m.g Ciclev10014083m.g Ciclev10014097m.g Ciclev10014124m.g Ciclev10014220m.g Ciclev10014232m.g Ciclev10014254m.g
Ciclev10014282m.g Ciclev10014300m.g Ciclev10014382m.g Ciclev10014400m.g Ciclev10014437m.g Ciclev10014442m.g Ciclev10014450m.g Ciclev10014483m.g Ciclev10014540m.g Ciclev10014596m.g Ciclev10014599m.g Ciclev10014603m.g Ciclev10014642m.g Ciclev10014680m.g Ciclev10014703m.g Ciclev10014778m.g Ciclev10014795m.g Ciclev10014807m.g Ciclev10014855m.g Ciclev10014915m.g Ciclev10014944m.g Ciclev10014958m.g Ciclev10014962m.g Ciclev10015025m.g Ciclev10015031m.g
Ciclev10015116m.g Ciclev10015128m.g Ciclev10015185m.g Ciclev10015269m.g Ciclev10015347m.g Ciclev10015469m.g Ciclev10015510m.g Ciclev10015537m.g Ciclev10015629m.g Ciclev10015630m.g Ciclev10015656m.g Ciclev10015826m.g Ciclev10015838m.g Ciclev10015955m.g Ciclev10016066m.g Ciclev10016109m.g Ciclev10016191m.g Ciclev10016196m.g Ciclev10016214m.g Ciclev10016224m.g Ciclev10016236m.g Ciclev10016300m.g Ciclev10016356m.g Ciclev10016441m.g Ciclev10016492m.g
Ciclev10016556m.g Ciclev10016561m.g Ciclev10016599m.g Ciclev10016643m.g Ciclev10016688m.g Ciclev10016755m.g Ciclev10016833m.g Ciclev10016847m.g Ciclev10016927m.g Ciclev10017045m.g Ciclev10017054m.g Ciclev10017219m.g Ciclev10017221m.g Ciclev10017245m.g Ciclev10017261m.g Ciclev10017306m.g Ciclev10017323m.g Ciclev10017350m.g Ciclev10017387m.g Ciclev10017493m.g Ciclev10017502m.g Ciclev10017511m.g Ciclev10017533m.g Ciclev10017554m.g Ciclev10017591m.g
Ciclev10017632m.g Ciclev10017634m.g Ciclev10017648m.g Ciclev10017652m.g Ciclev10017668m.g Ciclev10017712m.g Ciclev10017720m.g Ciclev10017761m.g Ciclev10017762m.g Ciclev10017765m.g Ciclev10017788m.g Ciclev10017793m.g Ciclev10017823m.g Ciclev10017882m.g Ciclev10017890m.g Ciclev10017936m.g Ciclev10017958m.g Ciclev10017981m.g Ciclev10017986m.g Ciclev10017994m.g Ciclev10018000m.g Ciclev10018001m.g Ciclev10018003m.g Ciclev10018036m.g Ciclev10018097m.g
Ciclev10018115m.g Ciclev10018123m.g Ciclev10018189m.g Ciclev10018209m.g Ciclev10018233m.g Ciclev10018254m.g Ciclev10018318m.g Ciclev10018327m.g Ciclev10018336m.g Ciclev10018477m.g Ciclev10018514m.g Ciclev10018603m.g Ciclev10018645m.g Ciclev10018692m.g Ciclev10018715m.g Ciclev10018749m.g Ciclev10018833m.g Ciclev10018844m.g Ciclev10018866m.g Ciclev10018876m.g Ciclev10018920m.g Ciclev10018930m.g Ciclev10018934m.g Ciclev10018939m.g Ciclev10018974m.g
Ciclev10019005m.g Ciclev10019014m.g Ciclev10019016m.g Ciclev10019077m.g Ciclev10019222m.g Ciclev10019223m.g Ciclev10019231m.g Ciclev10019242m.g Ciclev10019276m.g Ciclev10019278m.g Ciclev10019321m.g Ciclev10019326m.g Ciclev10019374m.g Ciclev10019400m.g Ciclev10019470m.g Ciclev10019513m.g Ciclev10019534m.g Ciclev10019562m.g Ciclev10019565m.g Ciclev10019573m.g Ciclev10019636m.g Ciclev10019657m.g Ciclev10019688m.g Ciclev10019790m.g Ciclev10019793m.g
Ciclev10019852m.g Ciclev10019859m.g Ciclev10019950m.g Ciclev10019975m.g Ciclev10020027m.g Ciclev10020039m.g Ciclev10020110m.g Ciclev10020175m.g Ciclev10020232m.g Ciclev10020352m.g Ciclev10020368m.g Ciclev10020399m.g Ciclev10020460m.g Ciclev10020463m.g Ciclev10020527m.g Ciclev10020604m.g Ciclev10020620m.g Ciclev10020691m.g Ciclev10020741m.g Ciclev10020807m.g Ciclev10020821m.g Ciclev10020868m.g Ciclev10020902m.g Ciclev10020923m.g Ciclev10021006m.g
Ciclev10021040m.g Ciclev10021073m.g Ciclev10021087m.g Ciclev10021128m.g Ciclev10021219m.g Ciclev10021220m.g Ciclev10021261m.g Ciclev10021316m.g Ciclev10021518m.g Ciclev10021532m.g Ciclev10021546m.g Ciclev10021567m.g Ciclev10021622m.g Ciclev10021670m.g Ciclev10021722m.g Ciclev10021814m.g Ciclev10021874m.g Ciclev10021946m.g Ciclev10021956m.g Ciclev10021970m.g Ciclev10022085m.g Ciclev10022105m.g Ciclev10022114m.g Ciclev10022209m.g Ciclev10022220m.g
Ciclev10022296m.g Ciclev10022362m.g Ciclev10022419m.g Ciclev10022424m.g Ciclev10022485m.g Ciclev10022530m.g Ciclev10022536m.g Ciclev10022542m.g Ciclev10022576m.g Ciclev10022594m.g Ciclev10022675m.g Ciclev10022731m.g Ciclev10022734m.g Ciclev10022762m.g Ciclev10022763m.g Ciclev10022894m.g Ciclev10022924m.g Ciclev10023006m.g Ciclev10023045m.g Ciclev10023060m.g Ciclev10023140m.g Ciclev10023194m.g Ciclev10023201m.g Ciclev10023209m.g Ciclev10023252m.g
Ciclev10023278m.g Ciclev10023282m.g Ciclev10023286m.g Ciclev10023333m.g Ciclev10023336m.g Ciclev10023340m.g Ciclev10023343m.g Ciclev10023352m.g Ciclev10023365m.g Ciclev10023390m.g Ciclev10023392m.g Ciclev10023396m.g Ciclev10023402m.g Ciclev10023432m.g Ciclev10023444m.g Ciclev10023475m.g Ciclev10023476m.g Ciclev10023532m.g Ciclev10023536m.g Ciclev10023567m.g Ciclev10023570m.g Ciclev10023596m.g Ciclev10023605m.g Ciclev10023610m.g Ciclev10023688m.g
Ciclev10023701m.g Ciclev10023715m.g Ciclev10023781m.g Ciclev10023800m.g Ciclev10023803m.g Ciclev10023890m.g Ciclev10023953m.g Ciclev10023954m.g Ciclev10023956m.g Ciclev10023960m.g Ciclev10023962m.g Ciclev10023967m.g Ciclev10023996m.g Ciclev10024004m.g Ciclev10024060m.g Ciclev10024080m.g Ciclev10024110m.g Ciclev10024138m.g Ciclev10024145m.g Ciclev10024146m.g Ciclev10024187m.g Ciclev10024227m.g Ciclev10024277m.g Ciclev10024312m.g Ciclev10024314m.g
Ciclev10024315m.g Ciclev10024340m.g Ciclev10024406m.g Ciclev10024428m.g Ciclev10024446m.g Ciclev10024458m.g Ciclev10024484m.g Ciclev10024512m.g Ciclev10024528m.g Ciclev10024541m.g Ciclev10024543m.g Ciclev10024566m.g Ciclev10024584m.g Ciclev10024588m.g Ciclev10024589m.g Ciclev10024606m.g Ciclev10024687m.g Ciclev10024698m.g Ciclev10024699m.g Ciclev10024728m.g Ciclev10024729m.g Ciclev10024768m.g Ciclev10024779m.g Ciclev10024858m.g Ciclev10024873m.g
Ciclev10024877m.g Ciclev10024924m.g Ciclev10024928m.g Ciclev10024939m.g Ciclev10024979m.g Ciclev10025029m.g Ciclev10025057m.g Ciclev10025103m.g Ciclev10025108m.g Ciclev10025152m.g Ciclev10025206m.g Ciclev10025207m.g Ciclev10025246m.g Ciclev10025268m.g Ciclev10025269m.g Ciclev10025326m.g Ciclev10025347m.g Ciclev10025417m.g Ciclev10025428m.g Ciclev10025521m.g Ciclev10025630m.g Ciclev10025685m.g Ciclev10025690m.g Ciclev10025693m.g Ciclev10025728m.g
Ciclev10025744m.g Ciclev10025758m.g Ciclev10025762m.g Ciclev10025792m.g Ciclev10025804m.g Ciclev10025851m.g Ciclev10025905m.g Ciclev10025943m.g Ciclev10025979m.g Ciclev10025986m.g Ciclev10026181m.g Ciclev10026228m.g Ciclev10026291m.g Ciclev10026304m.g Ciclev10026350m.g Ciclev10026365m.g Ciclev10026383m.g Ciclev10026391m.g Ciclev10026439m.g Ciclev10026655m.g Ciclev10026672m.g Ciclev10026688m.g Ciclev10026755m.g Ciclev10026788m.g Ciclev10026841m.g
Ciclev10026848m.g Ciclev10026863m.g Ciclev10026994m.g Ciclev10026997m.g Ciclev10027066m.g Ciclev10027075m.g Ciclev10027093m.g Ciclev10027107m.g Ciclev10027111m.g Ciclev10027133m.g Ciclev10027175m.g Ciclev10027180m.g Ciclev10027186m.g Ciclev10027190m.g Ciclev10027204m.g Ciclev10027241m.g Ciclev10027253m.g Ciclev10027285m.g Ciclev10027302m.g Ciclev10027315m.g Ciclev10027342m.g Ciclev10027346m.g Ciclev10027379m.g Ciclev10027445m.g Ciclev10027480m.g
Ciclev10027483m.g Ciclev10027546m.g Ciclev10027569m.g Ciclev10027680m.g Ciclev10027694m.g Ciclev10027721m.g Ciclev10027726m.g Ciclev10027752m.g Ciclev10027755m.g Ciclev10027760m.g Ciclev10027763m.g Ciclev10027776m.g Ciclev10027871m.g Ciclev10027979m.g Ciclev10027999m.g Ciclev10028010m.g Ciclev10028143m.g Ciclev10028276m.g Ciclev10028349m.g Ciclev10028361m.g Ciclev10028378m.g Ciclev10028404m.g Ciclev10028412m.g Ciclev10028428m.g Ciclev10028445m.g
Ciclev10028528m.g Ciclev10028530m.g Ciclev10028561m.g Ciclev10028564m.g Ciclev10028571m.g Ciclev10028601m.g Ciclev10028624m.g Ciclev10028667m.g Ciclev10028752m.g Ciclev10028779m.g Ciclev10028809m.g Ciclev10028815m.g Ciclev10028818m.g Ciclev10028843m.g Ciclev10028858m.g Ciclev10028892m.g Ciclev10028930m.g Ciclev10029031m.g Ciclev10029047m.g Ciclev10029098m.g Ciclev10029121m.g Ciclev10029222m.g Ciclev10029236m.g Ciclev10029241m.g Ciclev10029299m.g
Ciclev10029360m.g Ciclev10029362m.g Ciclev10029380m.g Ciclev10029394m.g Ciclev10029483m.g Ciclev10029506m.g Ciclev10029520m.g Ciclev10029531m.g Ciclev10029537m.g Ciclev10029564m.g Ciclev10029569m.g Ciclev10029577m.g Ciclev10029606m.g Ciclev10029615m.g Ciclev10029617m.g Ciclev10029652m.g Ciclev10029699m.g Ciclev10029783m.g Ciclev10029922m.g Ciclev10029936m.g Ciclev10029950m.g Ciclev10029960m.g Ciclev10029962m.g Ciclev10029992m.g Ciclev10029999m.g
Ciclev10030002m.g Ciclev10030009m.g Ciclev10030029m.g Ciclev10030031m.g Ciclev10030080m.g Ciclev10030081m.g Ciclev10030245m.g Ciclev10030288m.g Ciclev10030351m.g Ciclev10030358m.g Ciclev10030362m.g Ciclev10030370m.g Ciclev10030402m.g Ciclev10030432m.g Ciclev10030433m.g Ciclev10030437m.g Ciclev10030488m.g Ciclev10030514m.g Ciclev10030519m.g Ciclev10030528m.g Ciclev10030556m.g Ciclev10030581m.g Ciclev10030587m.g Ciclev10030636m.g Ciclev10030662m.g
Ciclev10030726m.g Ciclev10030768m.g Ciclev10030776m.g Ciclev10030808m.g Ciclev10030820m.g Ciclev10030834m.g Ciclev10030877m.g Ciclev10030886m.g Ciclev10030935m.g Ciclev10030948m.g Ciclev10031052m.g Ciclev10031068m.g Ciclev10031090m.g Ciclev10031113m.g Ciclev10031264m.g Ciclev10031320m.g Ciclev10031331m.g Ciclev10031369m.g Ciclev10031375m.g Ciclev10031487m.g Ciclev10031519m.g Ciclev10031551m.g Ciclev10031630m.g Ciclev10031678m.g Ciclev10031742m.g
Ciclev10031819m.g Ciclev10031826m.g Ciclev10031872m.g Ciclev10031891m.g Ciclev10031922m.g Ciclev10031969m.g Ciclev10031999m.g Ciclev10032022m.g Ciclev10032446m.g Ciclev10032464m.g Ciclev10032492m.g Ciclev10032506m.g Ciclev10032564m.g Ciclev10032594m.g Ciclev10032614m.g Ciclev10032618m.g Ciclev10032655m.g Ciclev10032679m.g Ciclev10032694m.g Ciclev10032716m.g Ciclev10032722m.g Ciclev10032797m.g Ciclev10032828m.g Ciclev10032834m.g Ciclev10032885m.g
Ciclev10032901m.g Ciclev10033072m.g Ciclev10033120m.g Ciclev10033148m.g Ciclev10033184m.g Ciclev10033206m.g Ciclev10033241m.g Ciclev10033266m.g Ciclev10033270m.g Ciclev10033283m.g Ciclev10033324m.g Ciclev10033338m.g Ciclev10033364m.g Ciclev10033366m.g Ciclev10033395m.g Ciclev10033398m.g Ciclev10033443m.g Ciclev10033449m.g Ciclev10033480m.g Ciclev10033490m.g Ciclev10033492m.g Ciclev10033500m.g Ciclev10033559m.g Ciclev10033652m.g Ciclev10033660m.g
Ciclev10033673m.g Ciclev10033758m.g Ciclev10033778m.g Ciclev10033780m.g Ciclev10033896m.g Ciclev10033938m.g Ciclev10033944m.g Ciclev10033956m.g
